A KEGG organism pathway
Organism: Dyella thiooxydans (Prokaryotes > Bacteria > other Gammaproteobacteria > Dyella)
The steps and any description are KEGG's general ones. This genome's genes are matched to them by orthology.

Reactions
- UDP-glucose <=> UDP-glucuronate. UDP-glucose + H2O + 2 NAD+ <=> UDP-glucuronate + 2 NADH + 2 H+ (R00286, EC 1.1.1.22). Catalysed by UDPglucose 6-dehydrogenase: ATSB10_08250, ATSB10_23660.
- D-Glucuronate <=> L-Gulonate. L-Gulonate + NADP+ <=> D-Glucuronate + NADPH + H+ (R01481, EC 1.1.1.2). Catalysed by alcohol dehydrogenase (NADP+): ATSB10_10110.
- D-Xylulose <=> D-Xylulose 5-phosphate. ATP + D-Xylulose <=> ADP + D-Xylulose 5-phosphate (R01639, EC 2.7.1.17). Catalysed by xylulokinase: ATSB10_09870.
- D-Glucose 1-phosphate => UDP-glucose. UTP + D-Glucose 1-phosphate <=> Diphosphate + UDP-glucose (R00289, EC 2.7.7.9). Catalysed by UTP--glucose-1-phosphate uridylyltransferase: ATSB10_11160.
- D-Xylose => D-Xylonolactone. D-Xylose + NAD+ <=> D-Xylonolactone + NADH + H+ (R01429, EC 1.1.1.175). Catalysed by D-xylose 1-dehydrogenase: ATSB10_27670.
- D-Xylose <=> D-Xylulose (R01432, EC 5.3.1.5). Catalysed by xylose isomerase: ATSB10_09860.
- D-Ribulose 5-phosphate <=> D-Xylulose 5-phosphate (R01529, EC 5.1.3.1). Catalysed by ribulose-phosphate 3-epimerase: ATSB10_24560.

This pathway is Pentose and glucuronate interconversions - Dyella thiooxydans.
KEGG pathway dtx00040
Class: Metabolism > Carbohydrate metabolism
